Thiamine metabolism - Schaalia turicensis
KEGG pathway stuc00730
Organism: Schaalia turicensis (Prokaryotes > Bacteria > Actinomycetota > Schaalia)
Derived from the reference map by orthology, which does not show that the pathway is active here.
Class: Metabolism > Metabolism of cofactors and vitamins

Thiamine salvage pathway, HMP/HET => TMP (module M00899, complete in this genome)
Step 1: 5-(2-Hydroxyethyl)-4-methylthiazole => 4-Methyl-5-(2-phosphooxyethyl)thiazole. ATP + 5-(2-Hydroxyethyl)-4-methylthiazole <=> ADP + 4-Methyl-5-(2-phosphooxyethyl)thiazole (R04448, EC 2.7.1.50). Catalysed by hydroxyethylthiazole kinase: thiM (G5S47_07785).
Step 2: New starting compound: 4-Amino-5-hydroxymethyl-2-methylpyrimidine => 4-Amino-2-methyl-5-(phosphooxymethyl)pyrimidine. ATP + 4-Amino-5-hydroxymethyl-2-methylpyrimidine <=> ADP + 4-Amino-2-methyl-5-(phosphooxymethyl)pyrimidine (R03471, EC 2.7.1.49). Catalysed by hydroxymethylpyrimidine/phosphomethylpyrimidine kinase: thiD (G5S47_07775).
Step 3: 4-Amino-2-methyl-5-(phosphooxymethyl)pyrimidine => 4-Amino-5-hydroxymethyl-2-methylpyrimidine diphosphate. ATP + 4-Amino-2-methyl-5-(phosphooxymethyl)pyrimidine <=> ADP + 4-Amino-5-hydroxymethyl-2-methylpyrimidine diphosphate (R04509, EC 2.7.4.7). Catalysed by hydroxymethylpyrimidine/phosphomethylpyrimidine kinase: thiD.
Step 4: 4-Amino-5-hydroxymethyl-2-methylpyrimidine diphosphate + 4-Methyl-5-(2-phosphooxyethyl)thiazole => Thiamin monophosphate. 4-Amino-5-hydroxymethyl-2-methylpyrimidine diphosphate + 4-Methyl-5-(2-phosphooxyethyl)thiazole <=> Diphosphate + Thiamin monophosphate (R03223, EC 2.5.1.3). Catalysed by thiamine-phosphate pyrophosphorylase: thiE (G5S47_07780).

Thiamine biosynthesis, archaea, AIR (+ NAD+) => TMP/TPP (module M00896, partly present)
Step 1: Glycine + NAD+ => ADP-5-ethyl-4-methylthiazole-2-carboxylate. Reaction R12026. No gene is listed for this step.
Step 2: ADP-5-ethyl-4-methylthiazole-2-carboxylate => 2-(2-Carboxy-4-methylthiazol-5-yl)ethyl phosphate. Reaction R10711. No gene is listed for this step.
Step 3: New starting compound: Aminoimidazole ribotide => 4-Amino-2-methyl-5-(phosphooxymethyl)pyrimidine. Reaction R03472. No gene is listed for this step.
Step 4: 4-Amino-2-methyl-5-(phosphooxymethyl)pyrimidine => 4-Amino-5-hydroxymethyl-2-methylpyrimidine diphosphate. Reaction R04509 (thiD), as in step 3 of module M00899.
Step 5: 4-Amino-5-hydroxymethyl-2-methylpyrimidine diphosphate + 2-(2-Carboxy-4-methylthiazol-5-yl)ethyl phosphate => Thiamin monophosphate. 4-Amino-5-hydroxymethyl-2-methylpyrimidine diphosphate + 2-(2-Carboxy-4-methylthiazol-5-yl)ethyl phosphate <=> Thiamin monophosphate + Diphosphate + CO2 (R10712, EC 2.5.1.3). Catalysed by thiamine-phosphate pyrophosphorylase: thiE.
Step 6: Thiamin monophosphate => Thiamin diphosphate. ATP + Thiamin monophosphate <=> ADP + Thiamin diphosphate (R00617, EC 2.7.4.16). Catalysed by thiamine-monophosphate kinase: thiL (G5S47_02905).

Further reactions
- Thiamin monophosphate => Thiamine. Thiamin monophosphate + H2O <=> Thiamine + Orthophosphate (R02135, EC 3.1.3.100). Catalysed by ribosome biogenesis GTPase / thiamine phosphate phosphatase: rsgA (G5S47_02320).
- Thiamin diphosphate => Thiamin monophosphate. Thiamin diphosphate + H2O <=> Thiamin monophosphate + Orthophosphate (R00615, EC 3.6.1.-). Catalysed by ribosome biogenesis GTPase / thiamine phosphate phosphatase: rsgA.
- Thiamin diphosphate => Thiamin triphosphate. Thiamin diphosphate + ADP <=> Thiamin triphosphate + AMP (R11319, EC 2.7.4.3). Catalysed by adenylate kinase: G5S47_06355.
- Thiamine => 4-Amino-5-hydroxymethyl-2-methylpyrimidine + 5-(2-Hydroxyethyl)-4-methylthiazole. Thiamine + H2O <=> 4-Amino-5-hydroxymethyl-2-methylpyrimidine + 5-(2-Hydroxyethyl)-4-methylthiazole + H+ (R02133, EC 3.5.99.2). Catalysed by thiaminase (transcriptional activator TenA): G5S47_07770.
- 4-Amino-5-aminomethyl-2-methylpyrimidine => 4-Amino-5-hydroxymethyl-2-methylpyrimidine. 4-Amino-5-aminomethyl-2-methylpyrimidine + H2O <=> 4-Amino-5-hydroxymethyl-2-methylpyrimidine + Ammonia (R09993, EC 3.5.99.2). Catalysed by thiaminase (transcriptional activator TenA): G5S47_07770.
- D-Glyceraldehyde 3-phosphate + Pyruvate => 1-Deoxy-D-xylulose 5-phosphate. Pyruvate + D-Glyceraldehyde 3-phosphate <=> 1-Deoxy-D-xylulose 5-phosphate + CO2 (R05636, EC 2.2.1.7). Catalysed by 1-deoxy-D-xylulose-5-phosphate synthase: dxs (G5S47_04305).
- [Enzyme]-cysteine + L-Cysteine => [Enzyme]-S-sulfanylcysteine. [Enzyme]-cysteine + L-Cysteine <=> [Enzyme]-S-sulfanylcysteine + L-Alanine (R07460, EC 2.8.1.7). Catalysed by cysteine desulfurase: G5S47_04895.

Modules complete in this genome
- Thiamine salvage pathway, HMP/HET => TMP (M00899)
